Terpenoid backbone biosynthesis - Spirosoma foliorum
KEGG pathway sfol00900
Organism: Spirosoma foliorum (Prokaryotes > Bacteria > Bacteroidota > Spirosoma)
Projected from a reference pathway through KEGG orthologs, so not all of it need apply to this organism.
Class: Metabolism > Metabolism of terpenoids and polyketides

C5 isoprenoid biosynthesis, non-mevalonate pathway (module M00096, partly present)
1) D-Glyceraldehyde 3-phosphate + Pyruvate <=> 1-Deoxy-D-xylulose 5-phosphate. Pyruvate + D-Glyceraldehyde 3-phosphate <=> 1-Deoxy-D-xylulose 5-phosphate + CO2 (R05636, EC 2.2.1.7). Catalysed by 1-deoxy-D-xylulose-5-phosphate synthase: H3H32_30445.
2) 1-Deoxy-D-xylulose 5-phosphate => 2-C-Methyl-D-erythritol 4-phosphate. 2-C-Methyl-D-erythritol 4-phosphate + NADP+ <=> 1-Deoxy-D-xylulose 5-phosphate + NADPH + H+ (R05688, EC 1.1.1.267). Catalysed by 1-deoxy-D-xylulose-5-phosphate reductoisomerase: H3H32_33460.
3) 2-C-Methyl-D-erythritol 4-phosphate => 4-(Cytidine 5'-diphospho)-2-C-methyl-D-erythritol. 2-C-Methyl-D-erythritol 4-phosphate + CTP <=> 4-(Cytidine 5'-diphospho)-2-C-methyl-D-erythritol + Diphosphate (R05633, EC 2.7.7.60). Catalysed by 2-C-methyl-D-erythritol 4-phosphate cytidylyltransferase: H3H32_19130.
4) 4-(Cytidine 5'-diphospho)-2-C-methyl-D-erythritol => 2-Phospho-4-(cytidine 5'-diphospho)-2-C-methyl-D-erythritol. 4-(Cytidine 5'-diphospho)-2-C-methyl-D-erythritol + ATP <=> 2-Phospho-4-(cytidine 5'-diphospho)-2-C-methyl-D-erythritol + ADP (R05634, EC 2.7.1.148). Catalysed by 4-diphosphocytidyl-2-C-methyl-D-erythritol kinase: H3H32_28580.
5) 2-Phospho-4-(cytidine 5'-diphospho)-2-C-methyl-D-erythritol => 2-C-Methyl-D-erythritol 2,4-cyclodiphosphate. 2-Phospho-4-(cytidine 5'-diphospho)-2-C-methyl-D-erythritol <=> 2-C-Methyl-D-erythritol 2,4-cyclodiphosphate + CMP (R05637, EC 4.6.1.12). Catalysed by 2-C-methyl-D-erythritol 2,4-cyclodiphosphate synthase: H3H32_25585.
6) 2-C-Methyl-D-erythritol 2,4-cyclodiphosphate => 1-Hydroxy-2-methyl-2-butenyl 4-diphosphate. 2-C-Methyl-D-erythritol 2,4-cyclodiphosphate + 2 Reduced ferredoxin <=> 1-Hydroxy-2-methyl-2-butenyl 4-diphosphate + H2O + 2 Oxidized ferredoxin (R08689, EC 1.17.7.1). Catalysed by (E)-4-hydroxy-3-methylbut-2-enyl-diphosphate synthase: ispG (H3H32_17115). Alternatively: 1-Hydroxy-2-methyl-2-butenyl 4-diphosphate + H2O + Oxidized flavodoxin <=> 2-C-Methyl-D-erythritol 2,4-cyclodiphosphate + Reduced flavodoxin (R10859, EC 1.17.7.3). Catalysed by (E)-4-hydroxy-3-methylbut-2-enyl-diphosphate synthase: ispG.
7) 1-Hydroxy-2-methyl-2-butenyl 4-diphosphate => Isopentenyl diphosphate. 1-Hydroxy-2-methyl-2-butenyl 4-diphosphate + 2 Reduced ferredoxin + 2 H+ <=> Isopentenyl diphosphate + 2 Oxidized ferredoxin + H2O (R05884, EC 1.17.7.4). Catalysed by 4-hydroxy-3-methylbut-2-en-1-yl diphosphate reductase: H3H32_31900.
8) Isopentenyl diphosphate <=> Dimethylallyl diphosphate. Reaction R01123. No gene is listed for this step.

C10-C20 isoprenoid biosynthesis, bacteria (module M00364, partly present)
1) Dimethylallyl diphosphate + Isopentenyl diphosphate => Geranyl diphosphate. Dimethylallyl diphosphate + Isopentenyl diphosphate <=> Diphosphate + Geranyl diphosphate (R01658, EC 2.5.1.1). Catalysed by geranylgeranyl diphosphate synthase, type II: H3H32_32450.
2) Geranyl diphosphate + Isopentenyl diphosphate => trans,trans-Farnesyl diphosphate. Geranyl diphosphate + Isopentenyl diphosphate <=> Diphosphate + trans,trans-Farnesyl diphosphate (R02003, EC 2.5.1.10). Catalysed by geranylgeranyl diphosphate synthase, type II: H3H32_32450.
3) trans,trans-Farnesyl diphosphate + Isopentenyl diphosphate => Geranylgeranyl diphosphate. trans,trans-Farnesyl diphosphate + Isopentenyl diphosphate <=> Diphosphate + Geranylgeranyl diphosphate (R02061, EC 2.5.1.29). Catalysed by geranylgeranyl diphosphate synthase, type II: H3H32_32450.

Further reactions
- Acetyl-CoA <=> Acetoacetyl-CoA. 2 Acetyl-CoA <=> CoA + Acetoacetyl-CoA (R00238, EC 2.3.1.9). Catalysed by acetyl-CoA C-acetyltransferase: H3H32_15705, H3H32_28020.
- 1-Hydroxy-2-methyl-2-butenyl 4-diphosphate => Dimethylallyl diphosphate. Dimethylallyl diphosphate + 2 Oxidized ferredoxin + H2O <=> 1-Hydroxy-2-methyl-2-butenyl 4-diphosphate + 2 Reduced ferredoxin + 2 H+ (R08210, EC 1.17.7.4). Catalysed by 4-hydroxy-3-methylbut-2-en-1-yl diphosphate reductase: H3H32_31900.
- trans,trans-Farnesyl diphosphate => di-trans,poly-cis-Undecaprenyl diphosphate. trans,trans-Farnesyl diphosphate + 8 Isopentenyl diphosphate <=> di-trans,poly-cis-Undecaprenyl diphosphate + 8 Diphosphate (R06447, EC 2.5.1.31). Catalysed by undecaprenyl diphosphate synthase: H3H32_36390.
- trans,trans-Farnesyl diphosphate => all-trans-Octaprenyl diphosphate. trans,trans-Farnesyl diphosphate + 5 Isopentenyl diphosphate <=> all-trans-Octaprenyl diphosphate + 5 Diphosphate (R09248, EC 2.5.1.90). Catalysed by octaprenyl-diphosphate synthase: H3H32_19650.

Other genes on the map
- H3H32_26885: hydroxymethylglutaryl-CoA reductase [K28139; EC 1.2.1.84]
